Glycine, serine and threonine metabolism - Mya arenaria (softshell)
KEGG pathway maea00260
Organism: Mya arenaria (softshell) (Eukaryotes > Animals > other Protostomes > Mollusks)
Genes are placed on KEGG's reference pathway by orthology. The organism may not use every step.
Only part of this genome's gene assignments is listed here.
Class: Metabolism > Amino acid metabolism

Serine biosynthesis, glycerate-3P => serine (module M00020, complete in this genome)
Step 1: 3-Phospho-D-glycerate <=> 3-Phosphonooxypyruvate. 3-Phospho-D-glycerate + NAD+ <=> 3-Phosphonooxypyruvate + NADH + H+ (R01513, EC 1.1.1.95). Catalysed by D-3-phosphoglycerate dehydrogenase / 2-oxoglutarate reductase: 128239203.
Step 2: 3-Phosphonooxypyruvate <=> O-Phospho-L-serine. O-Phospho-L-serine + 2-Oxoglutarate <=> 3-Phosphonooxypyruvate + L-Glutamate (R04173, EC 2.6.1.52). Catalysed by phosphoserine aminotransferase: 128217174.
Step 3: O-Phospho-L-serine => L-Serine. O-Phospho-L-serine + H2O <=> L-Serine + Orthophosphate (R00582, EC 3.1.3.3). Catalysed by phosphoserine phosphatase: 128216543.

Betaine biosynthesis, choline => betaine (module M00555, complete in this genome)
Step 1: Choline => Betaine aldehyde. Choline + Acceptor <=> Betaine aldehyde + Reduced acceptor (R01025, EC 1.1.99.1). Catalysed by choline dehydrogenase: 128242779.
Step 2: Betaine aldehyde => Betaine. Betaine aldehyde + NAD+ + H2O <=> Betaine + NADH + 2 H+ (R02565, EC 1.2.1.8). Catalysed by aldehyde dehydrogenase family 7 member A1: 128228762. Alternatively: Betaine aldehyde + NADP+ + H2O <=> Betaine + NADPH + 2 H+ (R02566, EC 1.2.1.8). Catalysed by aldehyde dehydrogenase family 7 member A1: 128228762.

Glycine cleavage system (module M00621, complete in this genome)
Step 1: Glycine + Lipoylprotein <=> [Protein]-S8-aminomethyldihydrolipoyllysine + CO2 (R03425, EC 1.4.4.2). Catalysed by glycine cleavage system P protein (glycine dehydrogenase): 128213600.
Step 2: [Protein]-S8-aminomethyldihydrolipoyllysine + Tetrahydrofolate <=> Dihydrolipoylprotein + 5,10-Methylenetetrahydrofolate + Ammonia (R04125, EC 2.1.2.10). Catalysed by glycine cleavage system T protein (aminomethyltransferase): 128217253.
Step 3: Dihydrolipoylprotein => Lipoylprotein. Dihydrolipoylprotein + NAD+ <=> Lipoylprotein + NADH + H+ (R03815, EC 1.8.1.4). Catalysed by dihydrolipoyl dehydrogenase: 128218309.
Step 4: From the substrate of step 2: Glycine + Tetrahydrofolate => Ammonia + 5,10-Methylenetetrahydrofolate. Glycine + Tetrahydrofolate + NAD+ <=> 5,10-Methylenetetrahydrofolate + Ammonia + CO2 + NADH + H+ (R01221, EC 1.4.1.27). Catalysed by glycine cleavage system P protein (glycine dehydrogenase): 128213600; dihydrolipoyl dehydrogenase: 128218309; glycine cleavage system T protein (aminomethyltransferase): 128217253; glycine cleavage system H protein: 128242337.

Cysteine biosynthesis, homocysteine + serine => cysteine (module M00338, complete in this genome)
Step 1: L-Serine + L-Homocysteine => L-Cystathionine. L-Serine + L-Homocysteine <=> L-Cystathionine + H2O (R01290, EC 4.2.1.22). Catalysed by cystathionine beta-synthase: 128234259.
Step 2: L-Cystathionine <=> L-Cysteine. L-Cystathionine + H2O <=> L-Cysteine + Ammonia + 2-Oxobutanoate (R01001, EC 4.4.1.1). Catalysed by cystathionine gamma-lyase: 128244843.

Further reactions
* Sarcosine => Glycine. Sarcosine + H2O + Oxygen <=> Glycine + Formaldehyde + Hydrogen peroxide (R00610, EC 1.5.3.1). Catalysed by sarcosine oxidase / L-pipecolate oxidase: 128231788.
* L-Serine => Pyruvate. L-Serine <=> Pyruvate + Ammonia (R00220, EC 4.3.1.17, 4.3.1.19). Catalysed by threonine dehydratase: 128214362; L-serine/L-threonine ammonia-lyase: 128231345.
* Betaine => N,N-Dimethylglycine. Betaine + L-Homocysteine <=> N,N-Dimethylglycine + L-Methionine (R02821, EC 2.1.1.5). Catalysed by betaine-homocysteine S-methyltransferase: 128218132, 128218565, 128239155.
* L-Threonine <=> Glycine. L-Threonine <=> Glycine + Acetaldehyde (R00751, EC 4.1.2.48). Catalysed by threonine aldolase: 128211068.
* Glycine <=> L-2-Amino-3-oxobutanoic acid. Acetyl-CoA + Glycine <=> CoA + L-2-Amino-3-oxobutanoic acid (R00371, EC 2.3.1.29). Catalysed by glycine C-acetyltransferase: 128232165.
* Aminoacetone => Methylglyoxal. Aminoacetone + H2O + Oxygen <=> Methylglyoxal + Ammonia + Hydrogen peroxide (R02529, EC 1.4.3.21). Catalysed by primary-amine oxidase: 128208830, 128209151, 128222815.
* Glycine <=> Glyoxylate. Glycine + 2-Oxoglutarate <=> Glyoxylate + L-Glutamate (R00372, EC 2.6.1.44). Catalysed by alanine-glyoxylate transaminase / (R)-3-amino-2-methylpropionate-pyruvate transaminase: 128243354; alanine-glyoxylate transaminase / serine-glyoxylate transaminase / serine-pyruvate transaminase: 128202984.
* Glycine <=> L-Allothreonine. L-Allothreonine <=> Glycine + Acetaldehyde (R06171, EC 4.1.2.48). Catalysed by threonine aldolase: 128211068.
* L-Threonine => 2-Oxobutanoate. L-Threonine <=> 2-Oxobutanoate + Ammonia (R00996, EC 4.3.1.19). Catalysed by threonine dehydratase: 128214362; L-serine/L-threonine ammonia-lyase: 128231345.
* L-Threonine => L-2-Amino-3-oxobutanoic acid. L-Threonine + NAD+ <=> L-2-Amino-3-oxobutanoic acid + NADH + H+ (R01465, EC 1.1.1.103). Catalysed by threonine 3-dehydrogenase: 128213049.
* L-Serine <=> Hydroxypyruvate. L-Serine + Pyruvate <=> Hydroxypyruvate + L-Alanine (R00585, EC 2.6.1.51). Catalysed by alanine-glyoxylate transaminase / serine-glyoxylate transaminase / serine-pyruvate transaminase: 128202984.
* L-Serine <=> Glycine. L-Serine + Glyoxylate <=> Hydroxypyruvate + Glycine (R00588, EC 2.6.1.45). Catalysed by alanine-glyoxylate transaminase / serine-glyoxylate transaminase / serine-pyruvate transaminase: 128202984.
* D-Serine <=> Pyruvate. D-Serine <=> Pyruvate + Ammonia (R00221, EC 4.3.1.18). Catalysed by D-serine ammonia-lyase: 128211591.
* L-Serine => L-Cysteine. L-Serine + Hydrogen sulfide <=> L-Cysteine + H2O (R00891, EC 4.2.1.22). Catalysed by cystathionine beta-synthase: 128234259.
* D-Glycerate => 2-Phospho-D-glycerate. D-Glycerate + ATP <=> 2-Phospho-D-glycerate + ADP (R08572, EC 2.7.1.165). Catalysed by glycerate 2-kinase: 128216673.
* 2-Phospho-D-glycerate <=> 3-Phospho-D-glycerate (R01518, EC 5.4.2.11). Catalysed by 2,3-bisphosphoglycerate-dependent phosphoglycerate mutase: 128210195.

Modules complete in this genome
* Serine biosynthesis, glycerate-3P => serine (M00020)
* Cysteine biosynthesis, homocysteine + serine => cysteine (M00338)
* Betaine biosynthesis, choline => betaine (M00555)
* Glycine cleavage system (M00621)
